Organism: Marchantia polymorpha
Source: MapMan bin assignment (MapMan store resource 538)

Transport protein (2):
mapoly0001s0331, mapoly0049s0019

Sulfhydryl oxidase (1):
mapoly0036s0053

MapMan bin: Coenzyme metabolism > iron-sulfur cluster assembly machinery > mitochondrial ISC system > export machinery
Identifier: 7.11.2.3
Parent bin: Coenzyme metabolism > iron-sulfur cluster assembly machinery > mitochondrial ISC system
Child terms with annotated genes: Coenzyme metabolism > iron-sulfur cluster assembly machinery > mitochondrial ISC system > export machinery > transport protein (ATM) (2); Coenzyme metabolism > iron-sulfur cluster assembly machinery > mitochondrial ISC system > export machinery > sulfhydryl oxidase (ERV1) (1)
